# Nitrogen metabolism - Mucilaginibacter xinganensis
KEGG pathway muc00910
Organism: Mucilaginibacter xinganensis (Prokaryotes > Bacteria > Bacteroidota > Mucilaginibacter)
Derived from the reference map by orthology, which does not show that the pathway is active here.
Class: Metabolism > Energy metabolism

[Reactions]
- Ammonia => L-Glutamine. ATP + L-Glutamate + Ammonia <=> ADP + Orthophosphate + L-Glutamine (R00253, EC 6.3.1.2). Catalysed by glutamine synthetase: MuYL_3133, MuYL_3135, MuYL_3180.
- L-Glutamate <=> Ammonia. L-Glutamate + NAD+ + H2O <=> 2-Oxoglutarate + Ammonia + NADH + H+ (R00243, EC 1.4.1.3). Catalysed by glutamate dehydrogenase (NAD(P)+): MuYL_3472.
- L-Glutamate <=> Ammonia. L-Glutamate + NADP+ + H2O <=> 2-Oxoglutarate + Ammonia + NADPH + H+ (R00248, EC 1.4.1.13, 1.4.1.3). Catalysed by glutamate dehydrogenase (NAD(P)+): MuYL_3472; glutamate synthase (NADPH) large chain: MuYL_2337; glutamate synthase (NADPH) small chain: MuYL_2336.
- L-Glutamine => L-Glutamate. 2 L-Glutamate + NADP+ <=> L-Glutamine + 2-Oxoglutarate + NADPH + H+ (R00114, EC 1.4.1.13). Catalysed by glutamate synthase (NADPH) large chain: MuYL_2337; glutamate synthase (NADPH) small chain: MuYL_2336.
- CO2 => HCO3-. HCO3- + H+ <=> CO2 + H2O (R10092, EC 4.2.1.1). Catalysed by carbonic anhydrase: MuYL_1517, MuYL_1519.
